Unassigned in Timonella senegalensis JC301
Subsystem of AGORA2 Timonella senegalensis JC301, a genome-scale metabolic model of Timonella senegalensis JC301, version 2.01. It holds 5 reactions and 3 genes.

reaction | equation | compartment | EC | gene rule | PMID
Propanoate:CoA ligase (AMP-forming) irreversible | ATP + proton + Propionate -> Propinol adenylate + Diphosphate | cytosol | - | HGSM_RS12875 | -
Propinol Adenylate:Coa Ligase (AMP-Forming) Ec:6.2.1.17 Ec:6.2.1.1 | Propinol adenylate + Coenzyme A <-> AMP + proton + Propanoyl-CoA | cytosol | 6.2.1.17 | HGSM_RS12875 | -
ATP:(R)-Glycerate 3-Phosphotransferase Ec:2.7.1.31 | ATP + D-glycerate -> 3-Phospho-D-glycerate + ADP + proton | cytosol | 2.7.1.31 | HGSM_RS02710 | -
Isocitrate:NADP+ Oxidoreductase (Decarboxylating) Ec:1.1.1.42 | Isocitrate + Nicotinamide adenine dinucleotide phosphate <-> oxalatosuccinate(3-) + proton + Nicotinamide adenine dinucleotide phosphate - reduced | cytosol | 1.1.1.42 | HGSM_RS07820 | -
Oxalosuccinate:NADP+ Oxidoreductase (Decarboxylating) Ec:1.1.1.42 | oxalatosuccinate(3-) + proton -> 2-Oxoglutarate + Carbon dioxide | cytosol | 1.1.1.42 | HGSM_RS07820 | -